Xylan Metabolism in Streptomyces bingchenggensis BCW 1
Subsystem of EMBL GEMs Streptomyces bingchenggensis BCW 1, a genome-scale metabolic model of Streptomyces bingchenggensis BCW 1. It holds 6 reactions and 4 genes.
The model file names no subsystems; reactions are grouped by the subsystem or pathway that their identifiers have in BiGG, VMH, KEGG or MetaCyc, so a group may be only a fragment of its pathway.

1. Alpha-glucuronidase, de-branching xylan
   H2O + Xylan (4 backbone units, 1 glcur side chain) <-> D-Glucuronate + Xylotetraose  (cytosol)
   Genes: WP_043488742.1

2. Exo-xylosidase
   3 H2O + Xylotetraose <-> 4 D-Xylose  (cytosol)
   Genes: WP_014179873.1 or WP_078610661.1

3. Exo-xylosidase
   2 H2O + Xylotriose <-> 3 D-Xylose  (cytosol)
   Genes: WP_014179873.1 or WP_078610661.1

4. Exo-xylosidase
   H2O + Xylobiose <-> 2 D-Xylose  (cytosol)
   Genes: WP_014179873.1 or WP_078610661.1

5. Xylanase (endo-acting) (extracellular)
   H2O + Xylan (12 backbone units, 3 glcur side chain) -> Xylan (4 backbone units, 1 glcur side chain) + Xylan (8 backbone units, 2 glcur side chain)  (extracellular space)
   Genes: WP_078610651.1

6. Xylanase (endo-acting) (extracellular)
   H2O + Xylan (8 backbone units, 2 glcur side chain) -> 2 Xylan (4 backbone units, 1 glcur side chain)  (extracellular space)
   Genes: WP_078610651.1

Genes: WP_043488742.1, WP_078610651.1, WP_014179873.1, WP_078610661.1